RGL4: predicted functional interactions
Reactome functional interaction network. Organism: Homo sapiens.

- RGL4 has a predicted functional interaction (classifier score) with HRAS (0.97), RALA (0.91), RALB (0.91), RAP1A (0.91).